Riboflavin biosynthesis in Deinococcus cavernae

Class: Cofactor biosynthesis. Proteins placed by automatic annotation (unreviewed entries).

Sub-pathway: 2-hydroxy-3-oxobutyl phosphate from D-ribulose 5-phosphate
Step 1 of 1: 3,4-dihydroxy-2-butanone-4-phosphate synthase (EC 4.1.99.12); GTP cyclohydrolase II (EC 3.5.4.25). Genes: ribA (D3875_14175, A0A418V8Z9)
  D-ribulose 5-phosphate = (2S)-2-hydroxy-3-oxobutyl phosphate + formate + H(+) [RHEA:18457]
  GTP + 4 H2O = 2,5-diamino-6-hydroxy-4-(5-phosphoribosylamino)-pyrimidine + formate + 2 phosphate + 3 H(+) [RHEA:23704]

Sub-pathway: 5-amino-6-(D-ribitylamino)uracil from GTP
Step 2 of 4: diaminohydroxyphosphoribosylaminopyrimidine deaminase (EC 3.5.4.26); 5-amino-6-(5-phosphoribosylamino)uracil reductase (EC 1.1.1.193). Genes: ribD (D3875_14185, A0A418VCA4)
  2,5-diamino-6-hydroxy-4-(5-phosphoribosylamino)-pyrimidine + H2O + H(+) = 5-amino-6-(5-phospho-D-ribosylamino)uracil + NH4(+) [RHEA:21868]
  5-amino-6-(5-phospho-D-ribitylamino)uracil + NADP(+) = 5-amino-6-(5-phospho-D-ribosylamino)uracil + NADPH + H(+) [RHEA:17845]

Sub-pathway: riboflavin from 2-hydroxy-3-oxobutyl phosphate and 5-amino-6-(D-ribitylamino)uracil
Step 1 of 2: 6,7-dimethyl-8-ribityllumazine synthase (EC 2.5.1.78). Genes: ribH (D3875_14170, A0A418V8T8)
  (2S)-2-hydroxy-3-oxobutyl phosphate + 5-amino-6-(D-ribitylamino)uracil = 6,7-dimethyl-8-(1-D-ribityl)lumazine + phosphate + 2 H2O + H(+) [RHEA:26152]
